Lysosome - Gossypium arboreum (tree cotton)
KEGG pathway gab04142
Organism: Gossypium arboreum (tree cotton) (Eukaryotes > Plants > Eudicots > Mallow family)
Projected from a reference pathway through KEGG orthologs, so not all of it need apply to this organism.
Class: Cellular Processes > Transport and catabolism

Lysosomes are membrane-delimited organelles in animal cells serving as the cell's main digestive compartment to which all sorts of macromolecules are delivered for degradation. They contain more than 40 hydrolases in an acidic environment (pH of about 5). After synthesis in the ER, lysosomal enzymes are decorated with mannose-6-phosphate residues, which are recognized by mannose-6-phosphate receptors in the trans-Golgi network. They are packaged into clathrin-coated vesicles and are transported to late endosomes. Substances for digestion are acquired by the lysosomes via a series of processes including endocytosis, phagocytosis, and autophagy.

## Genes
  108451515: 1-phosphatidylinositol-3-phosphate 5-kinase FAB1A-like [K00921; EC 2.7.1.150]
  108453098: 1-phosphatidylinositol-3-phosphate 5-kinase FAB1A-like isoform X1 [K00921; EC 2.7.1.150]
  108454662: 1-phosphatidylinositol-3-phosphate 5-kinase FAB1B-like [K00921; EC 2.7.1.150]
  108456832: putative 1-phosphatidylinositol-3-phosphate 5-kinase FAB1D [K00921; EC 2.7.1.150]
  108464292: putative 1-phosphatidylinositol-3-phosphate 5-kinase FAB1C isoform X1 [K00921; EC 2.7.1.150]
  108466927: putative 1-phosphatidylinositol-3-phosphate 5-kinase FAB1C [K00921; EC 2.7.1.150]
  108472807: 1-phosphatidylinositol-3-phosphate 5-kinase FAB1B-like [K00921; EC 2.7.1.150]
  108479199: LOW QUALITY PROTEIN: putative 1-phosphatidylinositol-3-phosphate 5-kinase FAB1D [K00921; EC 2.7.1.150]
  108486203: LOW QUALITY PROTEIN: 1-phosphatidylinositol-3-phosphate 5-kinase FAB1A-like [K00921; EC 2.7.1.150]
  108488339: 1-phosphatidylinositol-3-phosphate 5-kinase FAB1B-like [K00921; EC 2.7.1.150]
  108468541: triacylglycerol lipase 2-like [K01052; EC 3.1.1.13]
  108471425: triacylglycerol lipase 2-like [K01052; EC 3.1.1.13]
  108473917: triacylglycerol lipase 2-like [K01052; EC 3.1.1.13]
  108476575: triacylglycerol lipase 1 [K01052; EC 3.1.1.13]
  108467600: palmitoyl-protein thioesterase 1-like isoform X1 [K01074; EC 3.1.2.22]
  108476642: palmitoyl-protein thioesterase 1-like [K01074; EC 3.1.2.22]
  108480589: palmitoyl-protein thioesterase 1 [K01074; EC 3.1.2.22]
  108455528: alpha-N-acetylglucosaminidase-like [K01205; EC 3.2.1.50]
  108469836: alpha-N-acetylglucosaminidase [K01205; EC 3.2.1.50]
  108470038: alpha-L-fucosidase 1 [K01206; EC 3.2.1.51]
  108476781: alpha-L-fucosidase 1-like [K01206; EC 3.2.1.51]
  108453748: cathepsin B-like isoform X1 [K01363; EC 3.4.22.1]
  108481537: zingipain-1-like [K01365; EC 3.4.22.15]
  108463952: thiol protease aleurain-like [K01366; EC 3.4.22.16]
  108465689: thiol protease aleurain-like [K01366; EC 3.4.22.16]
  108473592: thiol protease aleurain-like [K01366; EC 3.4.22.16]
  108454010: vacuolar-processing enzyme-like [K01369; EC 3.4.22.34]
  108456312: vacuolar-processing enzyme [K01369; EC 3.4.22.34]
  108470311: vacuolar-processing enzyme-like [K01369; EC 3.4.22.34]
  108476942: vacuolar-processing enzyme-like [K01369; EC 3.4.22.34]
  108486442: vacuolar-processing enzyme [K01369; EC 3.4.22.34]
  108461150: cysteine protease RD19A [K01373; EC 3.4.22.41]
  108476419: cysteine protease RD19A [K01373; EC 3.4.22.41]
  108483373: cysteine protease RD19A-like [K01373; EC 3.4.22.41]
  108484892: probable cysteine protease RD19B [K01373; EC 3.4.22.41]
  108487218: probable cysteine protease RD19D [K01373; EC 3.4.22.41]
  108479321: probable isoaspartyl peptidase/L-asparaginase 3 isoform X1 [K01444; EC 3.5.1.26]
  108457908: V-type proton ATPase subunit H-like [K02144]
  108452965: V-type proton ATPase catalytic subunit A [K02145; EC 7.1.2.2]
  108489074: V-type proton ATPase catalytic subunit A [K02145; EC 7.1.2.2]
  108454319: V-type proton ATPase subunit d2 [K02146]
  108457645: V-type proton ATPase subunit C [K02148]
  108471116: V-type proton ATPase subunit C-like [K02148]
  108470588: V-type proton ATPase subunit D-like [K02149]
  108467927: V-type proton ATPase subunit F-like [K02151]
  108458204: V-type proton ATPase subunit G1-like [K02152]
  108450811: V-type proton ATPase subunit e1-like [K02153]
  108468050: V-type proton ATPase subunit e1 [K02153]
  108463966: V-type proton ATPase subunit a3 [K02154]
  108457521: V-type proton ATPase subunit c2 [K02155]
  108464617: V-type proton ATPase 16 kDa proteolipid subunit-like [K02155]
  108470874: V-type proton ATPase subunit c2 [K02155]
  108486082: clathrin heavy chain 1-like [K04646]
  108479367: serine/threonine-protein kinase TOR isoform X1 [K07203; EC 2.7.11.1]
  108483008: LOW QUALITY PROTEIN: serine/threonine-protein kinase TOR-like [K07203; EC 2.7.11.1]
  108476207: LOW QUALITY PROTEIN: regulatory-associated protein of TOR 1-like [K07204]
  108454214: ras-related protein Rab7-like [K07897; EC 3.6.5.2]
  108476418: ras-related protein Rab7 [K07897; EC 3.6.5.2]
  108478392: ras-related protein Rab7-like [K07897; EC 3.6.5.2]
  108480597: ras-related protein Rab7 isoform X2 [K07897; EC 3.6.5.2]
  108485652: ras-related protein Rab7-like isoform X1 [K07897; EC 3.6.5.2]
  108489461: ras-related protein Rab7-like isoform X1 [K07897; EC 3.6.5.2]
  108467914: ADP-ribosylation factor-like protein 8c [K07955]
  108468915: ADP-ribosylation factor-like protein 8a [K07955]
  108461927: target of rapamycin complex subunit LST8 [K08266]
  108470108: vesicle-associated membrane protein 721-like [K08515]
  108451689: heparan-alpha-glucosaminide N-acetyltransferase-like [K10532; EC 2.3.1.78]
  108457884: heparan-alpha-glucosaminide N-acetyltransferase [K10532; EC 2.3.1.78]
  108473887: heparan-alpha-glucosaminide N-acetyltransferase-like [K10532; EC 2.3.1.78]
  108474191: heparan-alpha-glucosaminide N-acetyltransferase [K10532; EC 2.3.1.78]
  108455292: telomere length regulation protein TEL2 homolog isoform X1 [K11137]
  108458396: AP-2 complex subunit sigma-1 [K11827]
  108452250: beta-galactosidase 17 [K12309; EC 3.2.1.23]
  108460902: beta-hexosaminidase 1-like [K12373; EC 3.2.1.52]
  108471148: beta-hexosaminidase 2 [K12373; EC 3.2.1.52]
  108480282: beta-hexosaminidase 3 [K12373; EC 3.2.1.52]
  108488005: beta-hexosaminidase 1-like [K12373; EC 3.2.1.52]
  108488895: beta-hexosaminidase 1-like [K12373; EC 3.2.1.52]
  108474691: prosaposin-like [K12382]
  108487131: uncharacterized protein LOC108487131 [K12382]
  108466918: Niemann-Pick C1 protein-like isoform X1 [K12385]
  108483230: Niemann-Pick C1 protein-like [K12385]
  108471152: cystinosin [K12386]
  108481564: AP-1 complex subunit gamma-2-like [K12391]
  108483161: beta-adaptin-like protein B [K12392]
  108471751: AP-1 complex subunit sigma-1-like [K12394]
  108479560: AP-3 complex subunit delta [K12396]
  108453177: AP-3 complex subunit beta [K12397]
  108461143: AP-3 complex subunit mu [K12398]
  108485512: AP-4 complex subunit sigma-like [K12403]
  108462840: amino acid transporter ANTL1-like [K14209]
  108462917: amino acid transporter ANT1-like [K14209]
  108463494: amino acid transporter ANTL2 [K14209]
  108476264: amino acid transporter ANTL1-like [K14209]
  108451151: purple acid phosphatase 8-like [K14379; EC 3.1.3.2]
  108455770: purple acid phosphatase 17 [K14379; EC 3.1.3.2]
  108464910: purple acid phosphatase 4-like [K14379; EC 3.1.3.2]
  108474896: purple acid phosphatase 8-like [K14379; EC 3.1.3.2]
  108478124: purple acid phosphatase 17 [K14379; EC 3.1.3.2]
  108480616: purple acid phosphatase 8-like [K14379; EC 3.1.3.2]
  108460726: protein NRT1/ PTR FAMILY 8.3-like [K14638]
  108465840: protein NRT1/ PTR FAMILY 8.1-like [K14638]
  108468417: protein NRT1/ PTR FAMILY 8.1-like [K14638]
  108468507: protein NRT1/ PTR FAMILY 8.1-like [K14638]
  108480357: protein NRT1/ PTR FAMILY 8.1-like [K14638]
  108482901: protein NRT1/ PTR FAMILY 8.3-like [K14638]
  108489958: protein NRT1/ PTR FAMILY 8.1-like [K14638]
  108461557: equilibrative nucleotide transporter 3-like [K15014]
  108464069: equilibrative nucleotide transporter 8 [K15014]
  108472817: equilibrative nucleotide transporter 3-like isoform X1 [K15014]
  108479887: equilibrative nucleotide transporter 1 [K15014]
  108484298: equilibrative nucleotide transporter 3-like [K15014]
  108476897: biogenesis of lysosome-related organelles complex 1 subunit 2 [K16750]
  108486284: vacuolar protein sorting-associated protein 35B-like [K18468]
  108480183: AP-5 complex subunit beta-1 [K19022]
  108452482: AP-5 complex subunit zeta-1 [K19025]
  108473316: spatacsin [K19026]
  108471495: zinc finger FYVE domain-containing protein 26 [K19027]
  108473645: vacuolar protein sorting-associated protein 11 [K20179]
  108453027: vacuolar protein sorting-associated protein 16 [K20180]
  108483593: vacuolar protein sorting-associated protein 18 [K20181]
  108460783: vacuolar protein sorting-associated protein 33A [K20182]
  108482079: biogenesis of lysosome-related organelles complex 1 subunit 1 [K20185]
  108469819: uncharacterized protein LOC108469819 [K20403]
  108453513: oxysterol-binding protein-related protein 3C [K20456]
  108476040: oxysterol-binding protein-related protein 1D [K20456]
  108480915: KxDL motif-containing protein 1 [K20818]
  108449985: metal transporter Nramp2-like [K21398]
  108450300: metal transporter Nramp6 [K21398]
  108467148: metal transporter Nramp3-like [K21398]
  108471126: metal transporter Nramp3-like [K21398]
  108481338: metal transporter Nramp5-like [K21398]
  108485656: metal transporter Nramp1-like [K21398]
  108453464: phosphoinositide phosphatase SAC2-like isoform X1 [K22913; EC 3.1.3.-]
  108464627: phosphoinositide phosphatase SAC3-like [K22913; EC 3.1.3.-]
  108489442: phosphoinositide phosphatase SAC2-like isoform X1 [K22913; EC 3.1.3.-]
  108473478: rabconnectin-3a [K24155]
  108464964: rabconnectin-3b [K24738]
